Organism: Escherichia coli (strain UTI89 / UPEC)
Category: Metabolite Pathway / Metabolic
Propagated by homology from SMP0000791

Description
L-Alanine is an essential component of both proteins and Peptidoglycan. Peptidoglycan also contain about three molecules of D-alanine for every L-alanine, comprising of only about 10% of the total alanine synthesized flowing into peptidoglycan. (More info can be found at L-alanine metabolism pathway: PW000788 or SMP0000810) In this pathway, D-amino acid dehydrogenase degrades D-alanine to form pyruvate, pyruvate then serving as a source of carbon for central metabolism. D-alanine can be formed by either biosynthetic alanine racemase or catabolic alanine racemase. D-alanine is required for forming cell wall peptidoglycan (murein). D-alanine is metabolized by ATP driven D-alanine ligase A and B resulting in D-alanyl-D-alanine. This product is incorporated into peptidoglycan biosynthesis.

Compounds and other labels in the diagram
1,6-Anhydrous-N-Acetylmuramyl-tetrapeptide; 1,6-Anhydrous-N-Acetylmuramyl-tripeptide; Adenosine diphosphate; Adenosine triphosphate; Ammonium; an electron-transfer quinone; Aspartate; D-Alanine; D-Alanyl-D-alanine; electron-transfer quinol; L-Alanine;  L-Glutamate; Ornithine; Phosphate; Pyruvic acid; Water

Pathway: D-Alanine Metabolism (SMP0643998)